Organism: Moraxella cuniculi DSM 21768. Proteins placed by automatic annotation (unreviewed entries).

Sub-pathway: (R)-lactate from methylglyoxal
Step 1 of 2: lactoylglutathione lyase (EC 4.4.1.5). Genes: SAMN02745664_103141 (A0A1N7E7C4)
  (R)-S-lactoylglutathione = methylglyoxal + glutathione [RHEA:19069]
Step 2 of 2: hydroxyacylglutathione hydrolase (EC 3.1.2.6). Genes: gloB (SAMN02745664_10694, A0A1N7EPS9)
  an S-(2-hydroxyacyl)glutathione + H2O = a 2-hydroxy carboxylate + glutathione + H(+) [RHEA:21864]

Pathway: methylglyoxal degradation (secondary metabolite metabolism) in Moraxella cuniculi DSM 21768.
